Protein glycosylation in Ophiocordyceps camponoti-rufipedis

Class: Protein modification. Proteins placed by automatic annotation (unreviewed entries).

Member: UDP-N-acetylglucosamine--dolichyl-phosphate N-acetylglucosaminephosphotransferase (EC 2.7.8.15). Genes: CDD80_7016 (A0A2C5XT59)
  a di-trans,poly-cis-dolichyl phosphate + UDP-N-acetyl-alpha-D-glucosamine = an N-acetyl-alpha-D-glucosaminyl-diphospho-di-trans,poly-cis-dolichol + UMP [RHEA:13289]
Member: dolichyl-phosphate-mannose--protein mannosyltransferase (EC 2.4.1.109). Genes: CDD80_3924 (A0A2C5Z0H0), CDD80_2344 (A0A2C5Z7W1)
  a di-trans,poly-cis-dolichyl beta-D-mannosyl phosphate + L-seryl-[protein] = 3-O-(alpha-D-mannosyl)-L-seryl-[protein] + a di-trans,poly-cis-dolichyl phosphate + H(+) [RHEA:17377]
  a di-trans,poly-cis-dolichyl beta-D-mannosyl phosphate + L-threonyl-[protein] = 3-O-(alpha-D-mannosyl)-L-threonyl-[protein] + a di-trans,poly-cis-dolichyl phosphate + H(+) [RHEA:53396]
Member: dolichyl-phosphate beta-D-mannosyltransferase (EC 2.4.1.83). Genes: CDD80_2882 (A0A2C5Z4U9)
  a di-trans,poly-cis-dolichyl phosphate + GDP-alpha-D-mannose = a di-trans,poly-cis-dolichyl beta-D-mannosyl phosphate + GDP [RHEA:21184]
Member: dolichyl-diphosphooligosaccharide--protein glycotransferase (EC 2.4.99.18). Genes: CDD80_2926 (A0A2C5ZKZ5)
  a di-trans,poly-cis-dolichyl diphosphooligosaccharide + L-asparaginyl-[protein] = N(4)-(oligosaccharide-(1->4)-N-acetyl-beta-D-glucosaminyl-(1->4)-N-acetyl-beta-D-glucosaminyl)-L-asparaginyl-[protein] + a di-trans,poly-cis-dolichyl diphosphate + H(+) [RHEA:22980]
Member: GDP-Man:Man3GlcNAc2-PP-dolichol alpha-1,2-mannosyltransferase (EC 2.4.1.131). Genes: CDD80_2589 (A0A2C5Z2C3)
  an alpha-D-Man-(1->3)-[alpha-D-Man-(1->6)]-beta-D-Man-(1->4)-beta-D-GlcNAc-(1->4)-alpha-D-GlcNAc-diphospho-di-trans,poly-cis-dolichol + 2 GDP-alpha-D-mannose = an alpha-D-Man-(1->2)-alpha-D-Man-(1->2)-alpha-D-Man-(1->3)-[alpha-D-Man-(1->6)]-beta-D-Man-(1->4)-beta-D-GlcNAc-(1->4)-alpha-D-GlcNAc-diphospho-di-trans,poly-cis-dolichol + 2 GDP + 2 H(+) [RHEA:29523]
Member: dolichyl-P-Man:Man5GlcNAc2-PP-dolichol alpha-1,3-mannosyltransferase (EC 2.4.1.258). Genes: CDD80_5413 (A0A2C5XZE8)
  an alpha-D-Man-(1->2)-alpha-D-Man-(1->2)-alpha-D-Man-(1->3)-[alpha-D-Man-(1->6)]-beta-D-Man-(1->4)-beta-D-GlcNAc-(1->4)-alpha-D-GlcNAc-diphospho-di-trans,poly-cis-dolichol + a di-trans,poly-cis-dolichyl beta-D-mannosyl phosphate = an alpha-D-Man-(1->2)-alpha-D-Man-(1->2)-alpha-D-Man-(1->3)-[alpha-D-Man-(1->3)-alpha-D-Man-(1->6)]-beta-D-Man-(1->4)-beta-D-GlcNAc-(1->4)-alpha-D-GlcNAc-diphospho-di-trans,poly-cis-dolichol + a di-trans,poly-cis-dolichyl phosphate + H(+) [RHEA:29527]
Member: dolichyl-P-Glc:Glc2Man9GlcNAc2-PP-dolichol alpha-1,2-glucosyltransferase (EC 2.4.1.256). Genes: CDD80_1804 (A0A2C5XXF3)
  an alpha-D-Glc-(1->3)-alpha-D-Glc-(1->3)-alpha-D-Man-(1->2)-alpha-D-Man-(1->2)-alpha-D-Man-(1->3)-[alpha-D-Man-(1->2)-alpha-D-Man-(1->3)-[alpha-D-Man-(1->2)-alpha-D-Man-(1->6)]-alpha-D-Man-(1->6)]-beta-D-Man-(1->4)-beta-D-GlcNAc-(1->4)-alpha-D-GlcNAc-diphospho-di-trans,poly-cis-dolichol + a di-trans,poly-cis-dolichyl beta-D-glucosyl phosphate = a alpha-D-Glc-(1->2)-alpha-D-Glc-(1->3)-alpha-D-Glc-(1->3)-alpha-D-Man-(1->2)-alpha-D-Man-(1->2)-alpha-D-Man-(1->3)-[alpha-D-Man-(1->2)-alpha-D-Man-(1->3)-[alpha-D-Man-(1->2)-alpha-D-Man-(1->6)]-alpha-D-Man-(1->6)]-beta-D-Man-(1->4)-beta-D-GlcNAc-(1->4)-alpha-D-GlcNAc-diphospho-di-trans,poly-cis-dolichol + a di-trans,poly-cis-dolichyl phosphate + H(+) [RHEA:29543]
Member: dolichyl-P-Glc:Glc1Man9GlcNAc2-PP-dolichol alpha-1,3-glucosyltransferase (EC 2.4.1.265). Genes: CDD80_1592 (A0A2C5ZB05)
  an alpha-D-Glc-(1->3)-alpha-D-Man-(1->2)-alpha-D-Man-(1->2)-alpha-D-Man-(1->3)-[alpha-D-Man-(1->2)-alpha-D-Man-(1->3)-[alpha-D-Man-(1->2)-alpha-D-Man-(1->6)]-alpha-D-Man-(1->6)]-beta-D-Man-(1->4)-beta-D-GlcNAc-(1->4)-alpha-D-GlcNAc-diphospho-di-trans,poly-cis-dolichol + a di-trans,poly-cis-dolichyl beta-D-glucosyl phosphate = an alpha-D-Glc-(1->3)-alpha-D-Glc-(1->3)-alpha-D-Man-(1->2)-alpha-D-Man-(1->2)-alpha-D-Man-(1->3)-[alpha-D-Man-(1->2)-alpha-D-Man-(1->3)-[alpha-D-Man-(1->2)-alpha-D-Man-(1->6)]-alpha-D-Man-(1->6)]-beta-D-Man-(1->4)-beta-D-GlcNAc-(1->4)-alpha-D-GlcNAc-diphospho-di-trans,poly-cis-dolichol + a di-trans,poly-cis-dolichyl phosphate + H(+) [RHEA:31307]
Member: ditrans,polycis-polyprenyl diphosphate synthase [(2E,6E)-farnesyl diphosphate specific] (EC 2.5.1.87). Genes: CDD80_7509 (A0A2C5YIV0)
  n isopentenyl diphosphate + (2E,6E)-farnesyl diphosphate = a di-trans,poly-cis-polyprenyl diphosphate + n diphosphate [RHEA:53008]
Member: dolichyl-phosphate-mannose--protein mannosyltransferase (EC 2.4.1.109). Genes: CDD80_7062 (A0A2C5YHP1)
  a di-trans,poly-cis-dolichyl beta-D-mannosyl phosphate + L-threonyl-[protein] = 3-O-(alpha-D-mannosyl)-L-threonyl-[protein] + a di-trans,poly-cis-dolichyl phosphate + H(+) [RHEA:53396]
  a di-trans,poly-cis-dolichyl beta-D-mannosyl phosphate + L-seryl-[protein] = 3-O-(alpha-D-mannosyl)-L-seryl-[protein] + a di-trans,poly-cis-dolichyl phosphate + H(+) [RHEA:17377]
Member: mannosyl-oligosaccharide 1,2-alpha-mannosidase (EC 3.2.1.113). Genes: CDD80_2339 (A0A2C5XKG4)
  N(4)-(alpha-D-Man-(1->2)-alpha-D-Man-(1->2)-alpha-D-Man-(1->3)-[alpha-D-Man-(1->2)-alpha-D-Man-(1->3)-[alpha-D-Man-(1->2)-alpha-D-Man-(1->6)]-alpha-D-Man-(1->6)]-beta-D-Man-(1->4)-beta-D-GlcNAc-(1->4)-beta-D-GlcNAc)-L-asparaginyl-[protein] (N-glucan mannose isomer 9A1,2,3B1,2,3) + 4 H2O = N(4)-(alpha-D-Man-(1->3)-[alpha-D-Man-(1->3)-[alpha-D-Man-(1->6)]-alpha-D-Man-(1->6)]-beta-D-Man-(1->4)-beta-D-GlcNAc-(1->4)-beta-D-GlcNAc)-L-asparaginyl-[protein] (N-glucan mannose isomer 5A1,2) + 4 beta-D-mannose [RHEA:56008]
  N(4)-(alpha-D-Man-(1->2)-alpha-D-Man-(1->2)-alpha-D-Man-(1->3)-[alpha-D-Man-(1->3)-[alpha-D-Man-(1->2)-alpha-D-Man-(1->6)]-alpha-D-Man-(1->6)]-beta-D-Man-(1->4)-beta-D-GlcNAc-(1->4)-beta-D-GlcNAc)-L-asparaginyl-[protein] (N-glucan mannose isomer 8A1,2,3B1,3) + 3 H2O = N(4)-(alpha-D-Man-(1->3)-[alpha-D-Man-(1->3)-[alpha-D-Man-(1->6)]-alpha-D-Man-(1->6)]-beta-D-Man-(1->4)-beta-D-GlcNAc-(1->4)-beta-D-GlcNAc)-L-asparaginyl-[protein] (N-glucan mannose isomer 5A1,2) + 3 beta-D-mannose [RHEA:56028]
Member: mannosyl-oligosaccharide 1,2-alpha-mannosidase (EC 3.2.1.113). Genes: CDD80_1058 (A0A2C5ZKJ6)
  N(4)-(alpha-D-Man-(1->2)-alpha-D-Man-(1->2)-alpha-D-Man-(1->3)-[alpha-D-Man-(1->3)-[alpha-D-Man-(1->2)-alpha-D-Man-(1->6)]-alpha-D-Man-(1->6)]-beta-D-Man-(1->4)-beta-D-GlcNAc-(1->4)-beta-D-GlcNAc)-L-asparaginyl-[protein] (N-glucan mannose isomer 8A1,2,3B1,3) + 3 H2O = N(4)-(alpha-D-Man-(1->3)-[alpha-D-Man-(1->3)-[alpha-D-Man-(1->6)]-alpha-D-Man-(1->6)]-beta-D-Man-(1->4)-beta-D-GlcNAc-(1->4)-beta-D-GlcNAc)-L-asparaginyl-[protein] (N-glucan mannose isomer 5A1,2) + 3 beta-D-mannose [RHEA:56028]
  N(4)-(alpha-D-Man-(1->2)-alpha-D-Man-(1->2)-alpha-D-Man-(1->3)-[alpha-D-Man-(1->2)-alpha-D-Man-(1->3)-[alpha-D-Man-(1->2)-alpha-D-Man-(1->6)]-alpha-D-Man-(1->6)]-beta-D-Man-(1->4)-beta-D-GlcNAc-(1->4)-beta-D-GlcNAc)-L-asparaginyl-[protein] (N-glucan mannose isomer 9A1,2,3B1,2,3) + 4 H2O = N(4)-(alpha-D-Man-(1->3)-[alpha-D-Man-(1->3)-[alpha-D-Man-(1->6)]-alpha-D-Man-(1->6)]-beta-D-Man-(1->4)-beta-D-GlcNAc-(1->4)-beta-D-GlcNAc)-L-asparaginyl-[protein] (N-glucan mannose isomer 5A1,2) + 4 beta-D-mannose [RHEA:56008]
Member: polyprenal reductase (EC 1.3.1.94). Genes: CDD80_7110 (A0A2C5YMM6)
  a di-trans,poly-cis-dolichal + NADP(+) = a di-trans,poly-cis-polyprenal + NADPH + H(+) [RHEA:80727]
Other members. Genes: CDD80_3509 (A0A2C5XIR5), CDD80_2599 (A0A2C5XK27), CDD80_2257 (A0A2C5XSP8), CDD80_3862 (A0A2C5Y5J1), CDD80_768 (A0A2C5YIJ1), CDD80_7240 (A0A2C5YMR8), CDD80_7042 (A0A2C5YP41), CDD80_5506 (A0A2C5YVN6), CDD80_4911 (A0A2C5YYB4), CDD80_4767 (A0A2C5YYH9), CDD80_2461 (A0A2C5Z6B6), CDD80_695 (A0A2C5Z8M1), CDD80_3487 (A0A2C5ZJB4), CDD80_1818 (A0A2C5ZKK8), CDD80_1963 (A0A2C5ZLP0)
